EMBL GEMs Oceanithermus profundus DSM 14977: Lysine metabolism
Organism: Oceanithermus profundus DSM 14977
6 reactions and 4 genes.
The model file names no subsystems; reactions are grouped by the subsystem or pathway that their identifiers have in BiGG, VMH, KEGG or MetaCyc, so a group may be only a fragment of its pathway.

1. Lysine oxygenase, EC 1.13.12.2
   L-Lysine + O2 => CO2 + H+ + H2O + 5-Aminopentanamide  (cytosol)

2. APENTAMAH, EC 3.5.1.30
   H2O + 5-Aminopentanamide => 5-Aminopentanoate + Ammonia  (cytosol)

3. 5-aminopentanoate:2-oxoglutarate aminotransferase, EC 2.6.1.48
   2-Oxoglutarate + 5-Aminopentanoate <=> L-Glutamate + 5-Oxopentanoate  (cytosol)

4. Glutarate-semialdehyde:NAD+ oxidoreductase, EC 1.2.1.20
   H2O + NAD+ + 5-Oxopentanoate => 2 H+ + NADH + Glutarate  (cytosol)
   Genes: WP_013457102.1 or WP_013458595.1

5. Glutaryl-CoA synthetase, EC 6.2.1.6
   ATP + CoA + Glutarate => ADP + Phosphate + Glutaryl-CoA  (cytosol)
   Genes: WP_013457654.1

6. Glutaryl-CoA dehydrogenase (citosol), EC 1.3.99.7
   FAD + H+ + Glutaryl-CoA => Crotonoyl-CoA + CO2 + FADH2  (cytosol)
   Genes: WP_013457335.1

Genes: WP_013457654.1, WP_013457335.1, WP_013457102.1, WP_013458595.1